One subsystem of Gut microbiome atlas model msp_1390, a genome-scale metabolic model of unclassified Candidatus Gastranaerophilales (metagenomic species pangenome msp_1390): 9 reactions.
The model file names no subsystems; reactions are grouped by the subsystem or pathway that their identifiers have in BiGG, VMH, KEGG or MetaCyc, so a group may be only a fragment of its pathway.

- ATP + 4-Amino-5-phosphomethyl-2-methylpyrimidine <-> ADP + 4-Amino-2-methyl-5-diphosphomethylpyrimidine in the cytosol. ATP:4-amino-2-methyl-5-phosphomethylpyrimidine phosphotransferase (EC 2.7.4.7), no gene assigned.
- H+ + 4-Methyl-5--2-phosphoethyl-thiazole + 4-Amino-2-methyl-5-diphosphomethylpyrimidine <-> PPi + Thiamine phosphate in the cytosol. 2-Methyl-4-amino-5-hydroxymethylpyrimidine-diphosphate:4-methyl-5- (EC 2.5.1.3), no gene assigned.
- ATP + Thiamine phosphate <-> ADP + TPP in the cytosol. ATP:thiamin-phosphate phosphotransferase (EC 2.7.4.16), no gene assigned.
- H2O + TPP -> Phosphate + H+ + Thiamine phosphate in the cytosol. Thiamin diphosphate phosphohydrolase (EC 3.6.1.15), no gene assigned.
- H2O + Thiamine phosphate -> Phosphate + H+ + Thiamin in the cytosol. thiamin phosphatase, extracellular (EC 3.1.3.-, 3.1.3.2), no gene assigned.
- ATP + Thiamin -> AMP + TPP in the cytosol. ATP:thiamin pyrophosphotransferase (EC 2.7.6.2), no gene assigned.
- ATP + TPP <-> ADP + Thiamin triphosphate in the cytosol. ATP:thiamin pyrophosphotransferase (EC 2.7.4.15, 2.7.6.2), no gene assigned.
- Pyruvate + H+ + Glyceraldehyde3-phosphate -> CO2 + 1-deoxy-D-xylulose5-phosphate in the cytosol. 1-Deoxy-D-xylulose-5-phosphate pyruvate-lyase (carboxylating) (EC 2.2.1.7), no gene assigned.
- L-Cysteine + C15811 <-> L-Alanine + C15812 in the cytosol. L-cysteine:[ThiI] sulfurtransferase (EC 2.8.1.7), no gene assigned.

Subsystem: Thiamine metabolism